Organism: Setaria italica
Source: PlantRegMap (part 2 of 3)
Method: promoter scan with the factor's binding motif, no further support

Genes with the motif in their promoter, continued:
Seita.3G315100, Seita.3G315200, Seita.3G316900, Seita.3G317900, Seita.3G318000, Seita.3G318300, Seita.3G318400, Seita.3G321100, Seita.3G321400, Seita.3G322900, Seita.3G323100, Seita.3G324300, Seita.3G324600, Seita.3G324700, Seita.3G325000, Seita.3G325300, Seita.3G326600, Seita.3G327100, Seita.3G327200, Seita.3G327300, Seita.3G328200, Seita.3G328300, Seita.3G328500, Seita.3G328600, Seita.3G328800,
Seita.3G330400, Seita.3G333000, Seita.3G333300, Seita.3G333900, Seita.3G334100, Seita.3G334200, Seita.3G334300, Seita.3G334400, Seita.3G334600, Seita.3G335500, Seita.3G335900, Seita.3G336700, Seita.3G337100, Seita.3G338300, Seita.3G340300, Seita.3G340400, Seita.3G340500, Seita.3G340600, Seita.3G341600, Seita.3G341700, Seita.3G341800, Seita.3G343900, Seita.3G344000, Seita.3G344400, Seita.3G344700,
Seita.3G345000, Seita.3G345500, Seita.3G345600, Seita.3G345800, Seita.3G348100, Seita.3G348700, Seita.3G348900, Seita.3G350700, Seita.3G354600, Seita.3G356300, Seita.3G356600, Seita.3G357300, Seita.3G358100, Seita.3G359800, Seita.3G360300, Seita.3G362200, Seita.3G362600, Seita.3G364500, Seita.3G365200, Seita.3G365500, Seita.3G366600, Seita.3G368100, Seita.3G369900, Seita.3G370400, Seita.3G370600,
Seita.3G370900, Seita.3G371200, Seita.3G371300, Seita.3G371400, Seita.3G371500, Seita.3G371900, Seita.3G372900, Seita.3G374400, Seita.3G374500, Seita.3G374800, Seita.3G375100, Seita.3G375700, Seita.3G376000, Seita.3G376600, Seita.3G376800, Seita.3G376900, Seita.3G377400, Seita.3G377900, Seita.3G378000, Seita.3G378100, Seita.3G378300, Seita.3G381100, Seita.3G381300, Seita.3G381400, Seita.3G382400,
Seita.3G382600, Seita.3G382800, Seita.3G383400, Seita.3G383600, Seita.3G383700, Seita.3G383800, Seita.3G384500, Seita.3G384900, Seita.3G385100, Seita.3G385700, Seita.3G386100, Seita.3G387000, Seita.3G387100, Seita.3G387300, Seita.3G388100, Seita.3G388200, Seita.3G388600, Seita.3G388800, Seita.3G388900, Seita.3G389300, Seita.3G390100, Seita.3G391300, Seita.3G393300, Seita.3G393600, Seita.3G394700,
Seita.3G394800, Seita.3G394900, Seita.3G395800, Seita.3G397000, Seita.3G397600, Seita.3G397800, Seita.3G398000, Seita.3G398200, Seita.3G398800, Seita.3G399000, Seita.3G399400, Seita.3G399500, Seita.3G399600, Seita.3G399700, Seita.3G401200, Seita.3G402800, Seita.3G403200, Seita.3G403300, Seita.3G404100, Seita.3G405700, Seita.3G405900, Seita.3G407200, Seita.3G407700, Seita.3G408400, Seita.4G000500,
Seita.4G000700, Seita.4G000900, Seita.4G001800, Seita.4G002700, Seita.4G002800, Seita.4G003800, Seita.4G004400, Seita.4G004700, Seita.4G004800, Seita.4G005200, Seita.4G005800, Seita.4G007500, Seita.4G008300, Seita.4G008500, Seita.4G008800, Seita.4G009400, Seita.4G009800, Seita.4G009900, Seita.4G011300, Seita.4G011800, Seita.4G012100, Seita.4G012200, Seita.4G012800, Seita.4G013000, Seita.4G014600,
Seita.4G014700, Seita.4G014900, Seita.4G015200, Seita.4G015500, Seita.4G016600, Seita.4G017800, Seita.4G020400, Seita.4G021900, Seita.4G022100, Seita.4G022400, Seita.4G022800, Seita.4G024200, Seita.4G024300, Seita.4G025300, Seita.4G026300, Seita.4G026600, Seita.4G026800, Seita.4G027000, Seita.4G027200, Seita.4G027800, Seita.4G028700, Seita.4G029100, Seita.4G032100, Seita.4G033100, Seita.4G033200,
Seita.4G034800, Seita.4G037500, Seita.4G038000, Seita.4G038300, Seita.4G039000, Seita.4G039100, Seita.4G039600, Seita.4G039800, Seita.4G040000, Seita.4G040600, Seita.4G045500, Seita.4G046400, Seita.4G046600, Seita.4G046900, Seita.4G048200, Seita.4G048900, Seita.4G050700, Seita.4G051500, Seita.4G051700, Seita.4G052400, Seita.4G052600, Seita.4G053000, Seita.4G053100, Seita.4G053200, Seita.4G053700,
Seita.4G055300, Seita.4G056100, Seita.4G056300, Seita.4G057200, Seita.4G058900, Seita.4G059600, Seita.4G060000, Seita.4G062700, Seita.4G063000, Seita.4G063600, Seita.4G063700, Seita.4G065300, Seita.4G065500, Seita.4G068100, Seita.4G068200, Seita.4G068300, Seita.4G069400, Seita.4G069800, Seita.4G070000, Seita.4G071600, Seita.4G072900, Seita.4G073900, Seita.4G074200, Seita.4G076800, Seita.4G078300,
Seita.4G078800, Seita.4G079100, Seita.4G079700, Seita.4G080300, Seita.4G080600, Seita.4G081700, Seita.4G082500, Seita.4G082700, Seita.4G083000, Seita.4G085300, Seita.4G086500, Seita.4G087800, Seita.4G088700, Seita.4G089400, Seita.4G092200, Seita.4G092600, Seita.4G093400, Seita.4G094500, Seita.4G094600, Seita.4G095300, Seita.4G095500, Seita.4G095600, Seita.4G095800, Seita.4G096800, Seita.4G097300,
Seita.4G097700, Seita.4G098300, Seita.4G098900, Seita.4G099000, Seita.4G099300, Seita.4G099900, Seita.4G101400, Seita.4G102000, Seita.4G103500, Seita.4G103700, Seita.4G104500, Seita.4G105600, Seita.4G106000, Seita.4G106800, Seita.4G107700, Seita.4G107800, Seita.4G108200, Seita.4G111600, Seita.4G113100, Seita.4G114000, Seita.4G114300, Seita.4G114500, Seita.4G115100, Seita.4G116000, Seita.4G116400,
Seita.4G117800, Seita.4G118200, Seita.4G119600, Seita.4G120500, Seita.4G123500, Seita.4G123700, Seita.4G124000, Seita.4G124100, Seita.4G124200, Seita.4G124800, Seita.4G125700, Seita.4G126000, Seita.4G126400, Seita.4G131600, Seita.4G131800, Seita.4G132000, Seita.4G132800, Seita.4G135300, Seita.4G136200, Seita.4G136500, Seita.4G139300, Seita.4G141200, Seita.4G141400, Seita.4G143100, Seita.4G144200,
Seita.4G144800, Seita.4G144900, Seita.4G146000, Seita.4G147700, Seita.4G148300, Seita.4G149300, Seita.4G150300, Seita.4G154500, Seita.4G154600, Seita.4G154900, Seita.4G156200, Seita.4G157400, Seita.4G158100, Seita.4G159200, Seita.4G159300, Seita.4G162400, Seita.4G162600, Seita.4G162700, Seita.4G163100, Seita.4G163400, Seita.4G163500, Seita.4G164300, Seita.4G166500, Seita.4G167200, Seita.4G168200,
Seita.4G168300, Seita.4G169000, Seita.4G169300, Seita.4G170200, Seita.4G171200, Seita.4G171600, Seita.4G172000, Seita.4G172600, Seita.4G172700, Seita.4G175400, Seita.4G175800, Seita.4G176500, Seita.4G176700, Seita.4G177700, Seita.4G180800, Seita.4G180900, Seita.4G181700, Seita.4G183500, Seita.4G184300, Seita.4G184400, Seita.4G185500, Seita.4G187000, Seita.4G187100, Seita.4G187900, Seita.4G188600,
Seita.4G189400, Seita.4G190100, Seita.4G190200, Seita.4G191000, Seita.4G191100, Seita.4G191400, Seita.4G194400, Seita.4G194700, Seita.4G195400, Seita.4G196400, Seita.4G197300, Seita.4G197700, Seita.4G198800, Seita.4G200100, Seita.4G200500, Seita.4G200800, Seita.4G200900, Seita.4G204500, Seita.4G204600, Seita.4G205000, Seita.4G206000, Seita.4G206200, Seita.4G206700, Seita.4G206800, Seita.4G207600,
Seita.4G208600, Seita.4G208700, Seita.4G209000, Seita.4G209700, Seita.4G210500, Seita.4G211600, Seita.4G211800, Seita.4G212000, Seita.4G212600, Seita.4G215600, Seita.4G215900, Seita.4G216100, Seita.4G216900, Seita.4G217000, Seita.4G217700, Seita.4G217800, Seita.4G219200, Seita.4G219700, Seita.4G220400, Seita.4G221600, Seita.4G221900, Seita.4G222900, Seita.4G223800, Seita.4G225800, Seita.4G225900,
Seita.4G226400, Seita.4G227100, Seita.4G227200, Seita.4G227500, Seita.4G227900, Seita.4G228500, Seita.4G229100, Seita.4G229500, Seita.4G229900, Seita.4G230500, Seita.4G232300, Seita.4G233400, Seita.4G233800, Seita.4G234100, Seita.4G234400, Seita.4G235000, Seita.4G235100, Seita.4G235200, Seita.4G235600, Seita.4G237500, Seita.4G237600, Seita.4G242600, Seita.4G242800, Seita.4G243200, Seita.4G243300,
Seita.4G245300, Seita.4G245800, Seita.4G248600, Seita.4G248800, Seita.4G249300, Seita.4G249900, Seita.4G250900, Seita.4G251700, Seita.4G251800, Seita.4G252700, Seita.4G253500, Seita.4G254300, Seita.4G254700, Seita.4G254900, Seita.4G255100, Seita.4G255600, Seita.4G256000, Seita.4G256200, Seita.4G256800, Seita.4G256900, Seita.4G257100, Seita.4G257300, Seita.4G257500, Seita.4G259400, Seita.4G259500,
Seita.4G259800, Seita.4G260100, Seita.4G260600, Seita.4G261000, Seita.4G261300, Seita.4G262000, Seita.4G263700, Seita.4G263800, Seita.4G264000, Seita.4G264500, Seita.4G264900, Seita.4G265500, Seita.4G265600, Seita.4G266100, Seita.4G267000, Seita.4G267100, Seita.4G267200, Seita.4G267800, Seita.4G268000, Seita.4G268500, Seita.4G269500, Seita.4G270800, Seita.4G270900, Seita.4G271000, Seita.4G271100,
Seita.4G271400, Seita.4G271600, Seita.4G272400, Seita.4G272600, Seita.4G272700, Seita.4G272800, Seita.4G273000, Seita.4G273100, Seita.4G274500, Seita.4G274700, Seita.4G275900, Seita.4G278500, Seita.4G279800, Seita.4G282100, Seita.4G282200, Seita.4G282800, Seita.4G283900, Seita.4G285100, Seita.4G287100, Seita.4G287300, Seita.4G287900, Seita.4G289600, Seita.4G290100, Seita.4G291900, Seita.4G292000,
Seita.4G292100, Seita.4G292500, Seita.5G000500, Seita.5G000800, Seita.5G001200, Seita.5G002200, Seita.5G002600, Seita.5G003800, Seita.5G003900, Seita.5G005600, Seita.5G008100, Seita.5G008300, Seita.5G008700, Seita.5G008800, Seita.5G009100, Seita.5G009600, Seita.5G009700, Seita.5G010300, Seita.5G011300, Seita.5G011500, Seita.5G011700, Seita.5G012500, Seita.5G014200, Seita.5G014600, Seita.5G014900,
Seita.5G016200, Seita.5G016300, Seita.5G016800, Seita.5G017500, Seita.5G019300, Seita.5G019900, Seita.5G020000, Seita.5G020400, Seita.5G020700, Seita.5G020800, Seita.5G021200, Seita.5G021900, Seita.5G024200, Seita.5G024800, Seita.5G025000, Seita.5G025500, Seita.5G025700, Seita.5G026000, Seita.5G026200, Seita.5G026600, Seita.5G027700, Seita.5G028200, Seita.5G031100, Seita.5G031800, Seita.5G032500,
Seita.5G033200, Seita.5G033300, Seita.5G033600, Seita.5G035400, Seita.5G037600, Seita.5G037700, Seita.5G038000, Seita.5G038600, Seita.5G039300, Seita.5G040100, Seita.5G040300, Seita.5G040500, Seita.5G040600, Seita.5G042500, Seita.5G043900, Seita.5G044500, Seita.5G044700, Seita.5G046000, Seita.5G046100, Seita.5G046200, Seita.5G046500, Seita.5G046900, Seita.5G047200, Seita.5G047300, Seita.5G047900,
Seita.5G048400, Seita.5G048800, Seita.5G050600, Seita.5G053700, Seita.5G053800, Seita.5G055800, Seita.5G057000, Seita.5G057800, Seita.5G059000, Seita.5G061100, Seita.5G062600, Seita.5G064400, Seita.5G064800, Seita.5G065100, Seita.5G066800, Seita.5G067300, Seita.5G067400, Seita.5G067600, Seita.5G068000, Seita.5G071000, Seita.5G071500, Seita.5G071900, Seita.5G072200, Seita.5G072400, Seita.5G073600,
Seita.5G074500, Seita.5G076800, Seita.5G077200, Seita.5G078100, Seita.5G079500, Seita.5G079700, Seita.5G081400, Seita.5G081700, Seita.5G082000, Seita.5G082200, Seita.5G082900, Seita.5G084500, Seita.5G084800, Seita.5G086100, Seita.5G086300, Seita.5G086800, Seita.5G090000, Seita.5G090700, Seita.5G092100, Seita.5G093400, Seita.5G093800, Seita.5G094000, Seita.5G096000, Seita.5G096800, Seita.5G097100,
Seita.5G097200, Seita.5G097600, Seita.5G097700, Seita.5G097800, Seita.5G100000, Seita.5G100700, Seita.5G100800, Seita.5G102200, Seita.5G104200, Seita.5G107100, Seita.5G107600, Seita.5G108600, Seita.5G108700, Seita.5G109100, Seita.5G109900, Seita.5G110800, Seita.5G111000, Seita.5G111100, Seita.5G111500, Seita.5G111700, Seita.5G113400, Seita.5G113500, Seita.5G115000, Seita.5G116100, Seita.5G117100,
Seita.5G117300, Seita.5G117700, Seita.5G119500, Seita.5G120100, Seita.5G120900, Seita.5G122600, Seita.5G124400, Seita.5G126600, Seita.5G126800, Seita.5G126900, Seita.5G127800, Seita.5G128800, Seita.5G128900, Seita.5G129000, Seita.5G130600, Seita.5G132400, Seita.5G132900, Seita.5G135200, Seita.5G135400, Seita.5G136000, Seita.5G136400, Seita.5G136900, Seita.5G137600, Seita.5G138400, Seita.5G139200,
Seita.5G139300, Seita.5G139900, Seita.5G141600, Seita.5G141800, Seita.5G142800, Seita.5G142900, Seita.5G146400, Seita.5G148900, Seita.5G149200, Seita.5G149800, Seita.5G150300, Seita.5G151000, Seita.5G152100, Seita.5G152300, Seita.5G153100, Seita.5G154200, Seita.5G155400, Seita.5G156000, Seita.5G156100, Seita.5G157100, Seita.5G158800, Seita.5G161200, Seita.5G163700, Seita.5G164200, Seita.5G164900,
Seita.5G165000, Seita.5G165700, Seita.5G167500, Seita.5G170400, Seita.5G170800, Seita.5G171500, Seita.5G171900, Seita.5G172900, Seita.5G173500, Seita.5G174900, Seita.5G175400, Seita.5G176900, Seita.5G177300, Seita.5G179200, Seita.5G180800, Seita.5G182400, Seita.5G183000, Seita.5G183100, Seita.5G183900, Seita.5G184500, Seita.5G184900, Seita.5G185900, Seita.5G186000, Seita.5G186300, Seita.5G186700,
Seita.5G187400, Seita.5G188000, Seita.5G188200, Seita.5G188400, Seita.5G188700, Seita.5G188900, Seita.5G189000, Seita.5G189100, Seita.5G190300, Seita.5G191700, Seita.5G193200, Seita.5G193600, Seita.5G194700, Seita.5G195200, Seita.5G195800, Seita.5G196200, Seita.5G197400, Seita.5G198200, Seita.5G200700, Seita.5G202000, Seita.5G202100, Seita.5G202300, Seita.5G202700, Seita.5G203300, Seita.5G203500,
Seita.5G204100, Seita.5G204700, Seita.5G205300, Seita.5G206500, Seita.5G207100, Seita.5G207300, Seita.5G207400, Seita.5G207600, Seita.5G209400, Seita.5G209800, Seita.5G210900, Seita.5G211100, Seita.5G212600, Seita.5G212700, Seita.5G213300, Seita.5G213400, Seita.5G214500, Seita.5G215300, Seita.5G216000, Seita.5G217500, Seita.5G217600, Seita.5G217700, Seita.5G219500, Seita.5G219600, Seita.5G221000,
Seita.5G221100, Seita.5G221300, Seita.5G221800, Seita.5G222600, Seita.5G223600, Seita.5G224300, Seita.5G227000, Seita.5G227200, Seita.5G229300, Seita.5G229400, Seita.5G231900, Seita.5G234200, Seita.5G236100, Seita.5G236500, Seita.5G237900, Seita.5G239800, Seita.5G240300, Seita.5G241000, Seita.5G244700, Seita.5G245100, Seita.5G247400, Seita.5G247600, Seita.5G248100, Seita.5G248200, Seita.5G248600,
Seita.5G248900, Seita.5G249100, Seita.5G249400, Seita.5G249700, Seita.5G250000, Seita.5G250200, Seita.5G251200, Seita.5G251400, Seita.5G251600, Seita.5G251700, Seita.5G253200, Seita.5G253700, Seita.5G254700, Seita.5G256400, Seita.5G256900, Seita.5G257900, Seita.5G259000, Seita.5G261500, Seita.5G262800, Seita.5G263400, Seita.5G264100, Seita.5G265200, Seita.5G266200, Seita.5G269500, Seita.5G269700,
Seita.5G272400, Seita.5G272700, Seita.5G275000, Seita.5G276000, Seita.5G276100, Seita.5G276800, Seita.5G277000, Seita.5G277400, Seita.5G278300, Seita.5G278500, Seita.5G280300, Seita.5G282500, Seita.5G283500, Seita.5G283800, Seita.5G285700, Seita.5G290400, Seita.5G290500, Seita.5G290700, Seita.5G294300, Seita.5G294500, Seita.5G295000, Seita.5G295900, Seita.5G296000, Seita.5G296200, Seita.5G298700,
Seita.5G299400, Seita.5G300000, Seita.5G301300, Seita.5G302300, Seita.5G302400, Seita.5G306200, Seita.5G306800, Seita.5G307600, Seita.5G307800, Seita.5G309700, Seita.5G310700, Seita.5G311300, Seita.5G312600, Seita.5G314300, Seita.5G315000, Seita.5G315900, Seita.5G317200, Seita.5G318300, Seita.5G318800, Seita.5G321600, Seita.5G322800, Seita.5G324600, Seita.5G324900, Seita.5G325500, Seita.5G327200,
Seita.5G328500, Seita.5G329300, Seita.5G329400, Seita.5G330500, Seita.5G330900, Seita.5G331300, Seita.5G333400, Seita.5G338900, Seita.5G339000, Seita.5G343300, Seita.5G343400, Seita.5G343500, Seita.5G344000, Seita.5G344500, Seita.5G349500, Seita.5G352900, Seita.5G354300, Seita.5G361600, Seita.5G362200, Seita.5G364100, Seita.5G365100, Seita.5G366300, Seita.5G367400, Seita.5G368300, Seita.5G368400,
Seita.5G368900, Seita.5G370500, Seita.5G372000, Seita.5G373200, Seita.5G373700, Seita.5G375500, Seita.5G375600, Seita.5G375900, Seita.5G376400, Seita.5G376700, Seita.5G377100, Seita.5G378100, Seita.5G380900, Seita.5G381000, Seita.5G382100, Seita.5G383700, Seita.5G384000, Seita.5G384300, Seita.5G384400, Seita.5G384600, Seita.5G386500, Seita.5G390000, Seita.5G391000, Seita.5G392000, Seita.5G395500,
Seita.5G395600, Seita.5G396000, Seita.5G400000, Seita.5G403200, Seita.5G403700, Seita.5G404800, Seita.5G405500, Seita.5G406000, Seita.5G406300, Seita.5G406500, Seita.5G408100, Seita.5G408200, Seita.5G408900, Seita.5G411300, Seita.5G412200, Seita.5G412300, Seita.5G413200, Seita.5G413300, Seita.5G414400, Seita.5G414900, Seita.5G415900, Seita.5G417600, Seita.5G418000, Seita.5G418500, Seita.5G420500,
Seita.5G421600, Seita.5G422300, Seita.5G422800, Seita.5G424300, Seita.5G424800, Seita.5G425300, Seita.5G426700, Seita.5G431000, Seita.5G431200, Seita.5G432000, Seita.5G432700, Seita.5G434400, Seita.5G435600, Seita.5G435900, Seita.5G436000, Seita.5G438800, Seita.5G439800, Seita.5G439900, Seita.5G443500, Seita.5G443600, Seita.5G443800, Seita.5G444200, Seita.5G444600, Seita.5G444700, Seita.5G446100,
Seita.5G446200, Seita.5G447700, Seita.5G448600, Seita.5G449700, Seita.5G449800, Seita.5G450500, Seita.5G450600, Seita.5G451800, Seita.5G452200, Seita.5G452600, Seita.5G453000, Seita.5G454100, Seita.5G454300, Seita.5G455200, Seita.5G455400, Seita.5G458300, Seita.5G458800, Seita.5G459500, Seita.5G459800, Seita.5G461700, Seita.5G462400, Seita.5G462900, Seita.5G463300, Seita.5G463800, Seita.5G466300,
Seita.5G466800, Seita.5G468300, Seita.5G469700, Seita.5G470200, Seita.5G471200, Seita.6G002600, Seita.6G003600, Seita.6G005300, Seita.6G005400, Seita.6G005800, Seita.6G006200, Seita.6G006500, Seita.6G006700, Seita.6G006800, Seita.6G007400, Seita.6G008500, Seita.6G008900, Seita.6G009700, Seita.6G009900, Seita.6G010000, Seita.6G010200, Seita.6G010500, Seita.6G011900, Seita.6G012100, Seita.6G012200,
Seita.6G012300, Seita.6G014300, Seita.6G015100, Seita.6G015700, Seita.6G015900, Seita.6G016100, Seita.6G016200, Seita.6G016800, Seita.6G017400, Seita.6G018400, Seita.6G018600, Seita.6G019600, Seita.6G019700, Seita.6G019800, Seita.6G019900, Seita.6G020200, Seita.6G020300, Seita.6G020400, Seita.6G020500, Seita.6G020600, Seita.6G020800, Seita.6G024000, Seita.6G024200, Seita.6G025000, Seita.6G026000,
Seita.6G026500, Seita.6G027200, Seita.6G027500, Seita.6G027900, Seita.6G029800, Seita.6G030000, Seita.6G030200, Seita.6G030800, Seita.6G031400, Seita.6G032600, Seita.6G032900, Seita.6G034200, Seita.6G034300, Seita.6G035500, Seita.6G036900, Seita.6G039400, Seita.6G039500, Seita.6G040200, Seita.6G040300, Seita.6G041800, Seita.6G042600, Seita.6G042700, Seita.6G044600, Seita.6G044700, Seita.6G045600,
Seita.6G046700, Seita.6G047200, Seita.6G049300, Seita.6G050000, Seita.6G050500, Seita.6G051900, Seita.6G054600, Seita.6G055000, Seita.6G055200, Seita.6G057700, Seita.6G057800, Seita.6G059600, Seita.6G059700, Seita.6G060400, Seita.6G060700, Seita.6G060800, Seita.6G063500, Seita.6G063700, Seita.6G064200, Seita.6G066300, Seita.6G066400, Seita.6G066600, Seita.6G066900, Seita.6G067100, Seita.6G069600,
Seita.6G070200, Seita.6G072500, Seita.6G072900, Seita.6G073200, Seita.6G074000, Seita.6G074400, Seita.6G075500, Seita.6G076400, Seita.6G077700, Seita.6G078100, Seita.6G080800, Seita.6G081300, Seita.6G081600, Seita.6G081800, Seita.6G082200, Seita.6G082300, Seita.6G082600, Seita.6G083200, Seita.6G083400, Seita.6G083500, Seita.6G084400, Seita.6G084500, Seita.6G085900, Seita.6G086300, Seita.6G088100,
Seita.6G089000, Seita.6G090400, Seita.6G090500, Seita.6G090800, Seita.6G091800, Seita.6G093700, Seita.6G094700, Seita.6G098500, Seita.6G099300, Seita.6G101700, Seita.6G102300, Seita.6G103000, Seita.6G103800, Seita.6G106800, Seita.6G106900, Seita.6G107900, Seita.6G108900, Seita.6G109000, Seita.6G109200, Seita.6G109300, Seita.6G110600, Seita.6G110700, Seita.6G111900, Seita.6G112000, Seita.6G112100,
Seita.6G112300, Seita.6G113000, Seita.6G113600, Seita.6G113900, Seita.6G116600, Seita.6G118100, Seita.6G119400, Seita.6G119900, Seita.6G122300, Seita.6G122700, Seita.6G122800, Seita.6G123000, Seita.6G125900, Seita.6G127700, Seita.6G130000, Seita.6G131100, Seita.6G131700, Seita.6G132100, Seita.6G132500, Seita.6G133200, Seita.6G133500, Seita.6G134000, Seita.6G135200, Seita.6G135700, Seita.6G135800,
Seita.6G136500, Seita.6G137000, Seita.6G137100, Seita.6G137300, Seita.6G137400, Seita.6G137500, Seita.6G137800, Seita.6G138000, Seita.6G138900, Seita.6G139700, Seita.6G141500, Seita.6G142500, Seita.6G143100, Seita.6G146000, Seita.6G146300, Seita.6G146900, Seita.6G147000, Seita.6G147100, Seita.6G147300, Seita.6G147500, Seita.6G147600, Seita.6G147800, Seita.6G148200, Seita.6G148500, Seita.6G148600,
Seita.6G148900, Seita.6G150200, Seita.6G151900, Seita.6G152400, Seita.6G152900, Seita.6G153200, Seita.6G154000, Seita.6G154500, Seita.6G154700, Seita.6G155700, Seita.6G156000, Seita.6G156300, Seita.6G157600, Seita.6G160700, Seita.6G161400, Seita.6G162500, Seita.6G164500, Seita.6G164700, Seita.6G164800, Seita.6G165100, Seita.6G165400, Seita.6G165800, Seita.6G168400, Seita.6G168800, Seita.6G169100,
Seita.6G171400, Seita.6G171800, Seita.6G173900, Seita.6G174200, Seita.6G174900, Seita.6G175000, Seita.6G178300, Seita.6G179100, Seita.6G179300, Seita.6G180000, Seita.6G180100, Seita.6G181200, Seita.6G183800, Seita.6G184200, Seita.6G184500, Seita.6G185100, Seita.6G185400, Seita.6G185600, Seita.6G186700, Seita.6G187600, Seita.6G188100, Seita.6G188700, Seita.6G188900, Seita.6G189000, Seita.6G190100,
Seita.6G190700, Seita.6G191600, Seita.6G191900, Seita.6G192500, Seita.6G195200, Seita.6G195400, Seita.6G195700, Seita.6G195800, Seita.6G196100, Seita.6G196600, Seita.6G198300, Seita.6G198700, Seita.6G199500, Seita.6G200400, Seita.6G201000, Seita.6G203000, Seita.6G204800, Seita.6G205200, Seita.6G205800, Seita.6G206300, Seita.6G206700, Seita.6G207200, Seita.6G207600, Seita.6G209800, Seita.6G210200,
Seita.6G212500, Seita.6G212800, Seita.6G213200, Seita.6G213800, Seita.6G215500, Seita.6G215700, Seita.6G217600, Seita.6G217900, Seita.6G218400, Seita.6G218900, Seita.6G221400, Seita.6G222300, Seita.6G222400, Seita.6G222700, Seita.6G223300, Seita.6G224100, Seita.6G225000, Seita.6G225900, Seita.6G226100, Seita.6G227000, Seita.6G227600, Seita.6G228100, Seita.6G228300, Seita.6G228900, Seita.6G230200,
Seita.6G230500, Seita.6G231100, Seita.6G232100, Seita.6G232600, Seita.6G235100, Seita.6G235600, Seita.6G235700, Seita.6G236700, Seita.6G237100, Seita.6G238900, Seita.6G241100, Seita.6G241600, Seita.6G242400, Seita.6G242900, Seita.6G243400, Seita.6G243600, Seita.6G246500, Seita.6G247300, Seita.6G248300, Seita.6G249000, Seita.6G249200, Seita.6G249300, Seita.6G249400, Seita.6G249600, Seita.6G250300,
Seita.6G250400, Seita.6G250900, Seita.6G251900, Seita.6G253000, Seita.6G253900, Seita.6G254300, Seita.6G254400, Seita.6G254800, Seita.6G255600, Seita.6G255800, Seita.7G001300, Seita.7G001600, Seita.7G002200, Seita.7G003100, Seita.7G003200, Seita.7G003400, Seita.7G003700, Seita.7G004500, Seita.7G006700, Seita.7G007400, Seita.7G007600, Seita.7G008000, Seita.7G008300, Seita.7G010800, Seita.7G012400,
Seita.7G013900, Seita.7G015700, Seita.7G016000, Seita.7G017200, Seita.7G017500, Seita.7G017600, Seita.7G019000, Seita.7G019300, Seita.7G019700, Seita.7G019900, Seita.7G021700, Seita.7G024300, Seita.7G024600, Seita.7G024800, Seita.7G025400, Seita.7G028100, Seita.7G028600, Seita.7G029000, Seita.7G030800, Seita.7G031000, Seita.7G032300, Seita.7G032700, Seita.7G035100, Seita.7G035500, Seita.7G037100

Regulon: Seita.2G073100 targets
